Pyruvate metabolism - Candidatus Jettenia sp.
KEGG pathway jet00620
Organism: Candidatus Jettenia sp. (Prokaryotes > Bacteria > Planctomycetota > Jettenia)
Projected from a reference pathway through KEGG orthologs, so not all of it need apply to this organism.
Class: Metabolism > Carbohydrate metabolism

Pyruvate oxidation, pyruvate => acetyl-CoA (module M00307, complete in this genome)
Step 1: Pyruvate + Thiamin diphosphate => 2-(alpha-Hydroxyethyl)thiamine diphosphate. Reaction R00014. No gene is listed for this step.
Step 2: 2-(alpha-Hydroxyethyl)thiamine diphosphate + Enzyme N6-(lipoyl)lysine => [Dihydrolipoyllysine-residue acetyltransferase] S-acetyldihydrolipoyllysine + Thiamin diphosphate. Reaction R03270. No gene is listed for this step.
Step 3: [Dihydrolipoyllysine-residue acetyltransferase] S-acetyldihydrolipoyllysine <=> Acetyl-CoA + Enzyme N6-(dihydrolipoyl)lysine. Reaction R02569. No gene is listed for this step.
- Alternative to steps 1-3: Pyruvate => Acetyl-CoA. Pyruvate + CoA + NAD+ <=> Acetyl-CoA + CO2 + NADH + H+ (R00209, EC 1.2.1.104). Catalysed by dihydrolipoyl dehydrogenase: lpdA (L3J17_01810). Alternatively: 2 Reduced ferredoxin + Acetyl-CoA + CO2 + 2 H+ <=> 2 Oxidized ferredoxin + Pyruvate + CoA (R01196, EC 1.2.7.1, 1.2.7.11). Catalysed by pyruvate ferredoxin oxidoreductase alpha subunit: L3J17_05025, porA (L3J17_06220); pyruvate ferredoxin oxidoreductase beta subunit: L3J17_05020, L3J17_06225; pyruvate ferredoxin oxidoreductase delta subunit: L3J17_06215; pyruvate ferredoxin oxidoreductase gamma subunit: L3J17_05030, L3J17_06210; 2-oxoglutarate/2-oxoacid ferredoxin oxidoreductase subunit alpha: L3J17_04220, L3J17_04525, L3J17_08660; 2-oxoglutarate/2-oxoacid ferredoxin oxidoreductase subunit beta: L3J17_03230, L3J17_04215, L3J17_04520, L3J17_08665; pyruvate-ferredoxin/flavodoxin oxidoreductase: nifJ (L3J17_13780). Alternatively: Pyruvate + CoA + Oxidized flavodoxin <=> Acetyl-CoA + CO2 + Reduced flavodoxin (R10866, EC 1.2.8.1). Catalysed by pyruvate-ferredoxin/flavodoxin oxidoreductase: nifJ.
Step 4: Enzyme N6-(dihydrolipoyl)lysine <=> Enzyme N6-(lipoyl)lysine. Enzyme N6-(dihydrolipoyl)lysine + NAD+ <=> Enzyme N6-(lipoyl)lysine + NADH + H+ (R07618, EC 1.8.1.4). Catalysed by dihydrolipoyl dehydrogenase: lpdA.

CAM (Crassulacean acid metabolism), dark (module M00168, complete in this genome)
Step 1: Phosphoenolpyruvate + CO2 => Oxaloacetate. Orthophosphate + Oxaloacetate <=> H2O + Phosphoenolpyruvate + CO2 (R00345, EC 4.1.1.31). Catalysed by phosphoenolpyruvate carboxylase: L3J17_15720.
Step 2: Oxaloacetate <=> (S)-Malate. (S)-Malate + NAD+ <=> Oxaloacetate + NADH + H+ (R00342, EC 1.1.1.37). Catalysed by malate dehydrogenase: mdh (L3J17_13620).

Further reactions
- Pyruvate <=> Phosphoenolpyruvate. ATP + Pyruvate + Orthophosphate <=> AMP + Phosphoenolpyruvate + Diphosphate (R00206, EC 2.7.9.1). Catalysed by pyruvate, orthophosphate dikinase: ppdK (L3J17_15140).
- Pyruvate <=> Phosphoenolpyruvate. ATP + Pyruvate + H2O <=> AMP + Phosphoenolpyruvate + Orthophosphate (R00199, EC 2.7.9.2). Catalysed by pyruvate, water dikinase: ppsA (L3J17_15535).
- Phosphoenolpyruvate => Pyruvate. ATP + Pyruvate <=> ADP + Phosphoenolpyruvate (R00200, EC 2.7.1.40). Catalysed by pyruvate kinase: pyk (L3J17_10545).
- Acetyl phosphate => Acetate. Acetyl phosphate + H2O <=> Acetate + Orthophosphate (R00317, EC 3.6.1.7). Catalysed by acylphosphatase: L3J17_13040.
- Acetate <=> Acetyl-CoA. ATP + Acetate + CoA <=> ADP + Acetyl-CoA + Orthophosphate (R00229, EC 6.2.1.13). Catalysed by acetate---CoA ligase (ADP-forming) subunit alpha: L3J17_12050; acetate---CoA ligase (ADP-forming) subunit beta: L3J17_10195; acetate---CoA ligase (ADP-forming): L3J17_12645.
- Acetate <=> Acetyl adenylate. ATP + Acetate <=> Diphosphate + Acetyl adenylate (R00316, EC 6.2.1.1). Catalysed by acetyl-CoA synthetase: acsA (L3J17_03960).
- Acetyl adenylate <=> Acetyl-CoA. Acetyl adenylate + CoA <=> AMP + Acetyl-CoA (R00236, EC 6.2.1.1). Catalysed by acetyl-CoA synthetase: acsA.
- (S)-Malate <=> Pyruvate. (S)-Malate + NAD+ <=> Pyruvate + CO2 + NADH + H+ (R00214, EC 1.1.1.38). Catalysed by malate dehydrogenase (oxaloacetate-decarboxylating): L3J17_00660.
- Pyruvate => Oxaloacetate. ATP + Pyruvate + HCO3- <=> ADP + Orthophosphate + Oxaloacetate (R00344, EC 6.4.1.1). Catalysed by pyruvate carboxylase: L3J17_06550.
- Acetyl-CoA => Malonyl-CoA. ATP + Acetyl-CoA + HCO3- <=> ADP + Orthophosphate + Malonyl-CoA (R00742, EC 6.4.1.2). Catalysed by acetyl-CoA carboxylase, biotin carboxylase subunit: accC (L3J17_02510); acetyl-CoA carboxylase carboxyl transferase subunit alpha: L3J17_04515; acetyl-CoA carboxylase carboxyl transferase subunit beta: accD (L3J17_11355); acetyl-CoA carboxylase biotin carboxyl carrier protein: accB (L3J17_02515).
- Acetyl-CoA => alpha-Isopropylmalate. alpha-Isopropylmalate + CoA <=> Acetyl-CoA + 3-Methyl-2-oxobutanoic acid + H2O (R01213, EC 2.3.3.13). Catalysed by 2-isopropylmalate synthase: cimA (L3J17_00070), L3J17_03600.
- (R)-Lactate => Pyruvate. (R)-Lactate + 2 Ferricytochrome c <=> Pyruvate + 2 Ferrocytochrome c + 2 H+ (R00197, EC 1.1.2.4). Catalysed by D-lactate dehydrogenase (cytochrome): L3J17_03065.
- Oxaloacetate <=> Phosphoenolpyruvate. ATP + Oxaloacetate <=> ADP + Phosphoenolpyruvate + CO2 (R00341, EC 4.1.1.49). Catalysed by phosphoenolpyruvate carboxykinase (ATP): L3J17_03830.
- Phosphoenolpyruvate => Pyruvate. Nucleoside triphosphate + Pyruvate <=> NDP + Phosphoenolpyruvate (R02320, EC 2.7.1.40). Catalysed by pyruvate kinase: pyk.
- (S)-Malate <=> Fumarate. (S)-Malate <=> Fumarate + H2O (R01082, EC 4.2.1.2). Catalysed by fumarate hydratase subunit alpha: L3J17_13280; fumarate hydratase subunit beta: L3J17_13285.
- Acetaldehyde <=> Acetate. Acetaldehyde + NAD+ + H2O <=> Acetate + NADH + H+ (R00710, EC 1.2.1.3). Catalysed by aldehyde dehydrogenase (NAD+): L3J17_03645.
- (R)-S-Lactoylglutathione => (R)-Lactate. (R)-S-Lactoylglutathione + H2O <=> Glutathione + (R)-Lactate (R01736, EC 3.1.2.6). Catalysed by hydroxyacylglutathione hydrolase: L3J17_03630, L3J17_09655.

Compounds on the reference map, across all species
Pyruvate; Acetyl-CoA; Acetate; Oxaloacetate; Succinate; Formate; Thiamin diphosphate; Phosphoenolpyruvate; Malonyl-CoA; Acetaldehyde; Fumarate; (S)-Malate; (S)-Lactate; Acetyl phosphate; (R)-Lactate; Acetoacetyl-CoA; (S)-Lactaldehyde; Ethanol; Methylglyoxal; (R)-Lactaldehyde; (R)-2-Hydroxybutane-1,2,4-tricarboxylate; (R)-2-Ethylmalate; alpha-Isopropylmalate; Acetylenedicarboxylate; (R)-S-Lactoylglutathione; 2-Hydroxyethylenedicarboxylate; 2-(alpha-Hydroxyethyl)thiamine diphosphate; Acetyl adenylate; 2-Propylmalate; Enzyme N6-(lipoyl)lysine; Enzyme N6-(dihydrolipoyl)lysine; [Dihydrolipoyllysine-residue acetyltransferase] S-acetyldihydrolipoyllysine

Modules complete in this genome
- CAM (Crassulacean acid metabolism), dark (M00168)
- Pyruvate oxidation, pyruvate => acetyl-CoA (M00307)

Related pathways
- Glycolysis / Gluconeogenesis; Citrate cycle (TCA cycle); Fatty acid biosynthesis; Alanine, aspartate and glutamate metabolism; Glycine, serine and threonine metabolism; Valine, leucine and isoleucine biosynthesis; Lysine biosynthesis; Glyoxylate and dicarboxylate metabolism; Propanoate metabolism; Butanoate metabolism; Nicotinate and nicotinamide metabolism
